# Cell wall organisation > lignin > monolignol biosynthesis > p-coumaroyl shikimate/quinate 3'-hydroxylase (C3'H)

Organism: Triticum aestivum
Source: MapMan bin assignment (PLAZA 5.0)

Genes assigned to this bin (8):
LOC123060768, LOC123062331, LOC123071098, LOC123079468, LOC123089831, LOC123108593, LOC123137844, LOC123182452

Identifier: 21.6.1.2
Parent bin: Cell wall organisation > lignin > monolignol biosynthesis
